Valine, leucine and isoleucine degradation in Thermoplasma volcanium GSS1
Subsystem of KBase model GCF_000011185.1, a genome-scale metabolic model of Thermoplasma volcanium GSS1. It holds 19 reactions and 15 genes.
The model file names no subsystems; reactions are grouped by the subsystem or pathway that their identifiers have in BiGG, VMH, KEGG or MetaCyc, so a group may be only a fragment of its pathway.

- NAD + 2-methyl-3-hydroxy-butyryl-CoA <=> NADH + H+ + 2-Methylacetoacetyl-CoA in the cytosol. (2S,3S)-3-hydroxy-2-methylbutanoyl-CoA:NAD+ oxidoreductase (EC 1.1.1.178, 1.1.1.35), encoded by TVG_RS05855 and TVG_RS07000 and TVG_RS04460.
- Acetyl-CoA + Propionyl-CoA <=> CoA + 2-Methylacetoacetyl-CoA in the cytosol. acetyl-CoA:propanoyl-CoA 2-C-acetyltransferase (EC 2.3.1.16, 2.3.1.9), encoded by TVG_RS03410 and TVG_RS06970 and TVG_RS00695.
- Dihydrolipoamide + Isobutyryl-CoA <=> CoA + S-(2-Methylpropionyl)-dihydrolipoamide in the cytosol. 2-methylpropanoyl-CoA:enzyme N6-(dihydrolipoyl)lysine S-(2-methylpropanoyl)transferase (EC 2.3.1.168), encoded by TVG_RS00520.
- Lipoamide + 2-Methyl-1-hydroxypropyl-TPP <=> TPP + S-(2-Methylpropionyl)-dihydrolipoamide in the cytosol. rxn07431 (EC 1.2.4.4), encoded by TVG_RS00525 and TVG_RS00530.
- TPP + H+ + 3MOP <=> CO2 + 2-Methyl-1-hydroxybutyl-TPP in the cytosol. rxn07434 (EC 1.2.4.4), encoded by TVG_RS00525 and TVG_RS00530.
- Lipoamide + 2-Methyl-1-hydroxybutyl-TPP <=> TPP + S-(2-Methylbutanoyl)-dihydrolipoamide-E in the cytosol. rxn07435 (EC 1.2.4.4), encoded by TVG_RS00525 and TVG_RS00530.
- Lipoamide + 3-Methyl-1-hydroxybutyl-TPP <=> TPP + S-(3-Methylbutanoyl)-dihydrolipoamide-E in the cytosol. rxn07433 (EC 1.2.4.4), encoded by TVG_RS00525 and TVG_RS00530.
- TPP + H+ + 3-Methyl-2-oxobutanoate <=> CO2 + 2-Methyl-1-hydroxypropyl-TPP in the cytosol. rxn07430 (EC 1.2.4.4), encoded by TVG_RS00525 and TVG_RS00530.
- TPP + H+ + 4MOP <=> CO2 + 3-Methyl-1-hydroxybutyl-TPP in the cytosol. rxn07432 (EC 1.2.4.4), encoded by TVG_RS00525 and TVG_RS00530.
- Dihydrolipoamide + Isovaleryl-CoA <=> CoA + S-(3-Methylbutanoyl)-dihydrolipoamide-E in the cytosol. 3-methylbutanoyl-CoA:enzyme N6-(dihydrolipoyl)lysine S-(3-methylbutanoyl)transferase (EC 2.3.1.168), encoded by TVG_RS00520.
- Dihydrolipoamide + 2-Methylbutyryl-CoA <=> CoA + S-(2-Methylbutanoyl)-dihydrolipoamide-E in the cytosol. (S)-2-methylbutanoyl-CoA:enzyme N6-(dihydrolipoyl)lysine S-(2-methylbutanoyl)transferase (EC 2.3.1.168), encoded by TVG_RS00520.
- H2O + Methacrylyl-CoA <=> (S)-3-Hydroxyisobutyryl-CoA in the cytosol. (S)-3-Hydroxyisobutyryl-CoA hydro-lyase (EC 4.2.1.17), encoded by TVG_RS01035 and TVG_RS04940 and TVG_RS00085 and TVG_RS01890.
- 2-methyl-3-hydroxy-butyryl-CoA <=> H2O + Tiglyl-CoA in the cytosol. (2S,3S)-3-Hydroxy-2-methylbutanoyl-CoA hydro-liase (EC 4.2.1.17), encoded by TVG_RS01035 and TVG_RS04940 and TVG_RS00085 and TVG_RS01890.
- L-methylmalonyl-CoA <=> Succinyl-CoA in the cytosol. (R)-Methylmalonyl-CoA CoA-carbonylmutase (EC 5.4.99.2), encoded by TVG_RS04165.
- L-Glutamate + 3-Methyl-2-oxobutanoate => 2-Oxoglutarate + L-Valine in the cytosol. L-Valine:2-oxoglutarate aminotransferase (EC 2.6.1.42, 2.6.1.6), no gene assigned.
- HMG-CoA => H2O + 3-Methylglutaconyl-CoA in the cytosol. (S)-3-Hydroxy-3-methylglutaryl-CoA hydro-lyase (trans-3-methylglutaconyl-CoA-forming) (EC 4.2.1.18), no gene assigned.
- ADP + Phosphate + H+ + 3-Methylglutaconyl-CoA => ATP + H2CO3 + Dimethylacryloyl-CoA in the cytosol. 3-Methylcrotonoyl-CoA:carbon-dioxide ligase (ADP-forming) (EC 6.4.1.4), no gene assigned.
- FADH2 + Dimethylacryloyl-CoA => FAD + H+ + Isovaleryl-CoA in the cytosol. 3-Methylbutanoyl-CoA:(acceptor) 2,3-oxidoreductase (EC 1.3.8.4, 1.3.99.10, 1.3.99.3), encoded by TVG_RS06790.
- NADH + NH3 + H+ + 4MOP => H2O + NAD + L-Leucine in the cytosol. L-leucine:NAD+ oxidoreductase(deaminating) (EC 1.4.1.9), no gene assigned.

Genes: TVG_RS00525, TVG_RS00530, TVG_RS05855, TVG_RS07000, TVG_RS04460, TVG_RS00520, TVG_RS01035, TVG_RS04940, TVG_RS00085, TVG_RS01890, TVG_RS06790, TVG_RS04165, TVG_RS03410, TVG_RS06970, TVG_RS00695